Dopamine biosynthesis in Psilopogon haemacephalus

Class: Catecholamine biosynthesis. Proteins placed by automatic annotation (unreviewed entries).

Other members. Genes: Th (PSIHAE_R07042, A0A7K9BZU2)
